Transport, Outer Membrane in Flammeovirga pacifica WPAGA1
Subsystem of EMBL GEMs Flammeovirga pacifica WPAGA1, a genome-scale metabolic model of Flammeovirga pacifica WPAGA1. It holds 19 reactions and 3 genes.
The model file names no subsystems; reactions are grouped by the subsystem or pathway that their identifiers have in BiGG, VMH, KEGG or MetaCyc, so a group may be only a fragment of its pathway.

- 1,4-alpha-D-glucan [extracellular space] => 1,4-alpha-D-glucan [periplasm]. 1,4-alpha-D-glucan transport via diffusion (extracellular to periplasm) irreversible (EC 2.4.1.161), no gene assigned.
- 4-Hydroxybenzaldehyde [extracellular space] <=> 4-Hydroxybenzaldehyde [periplasm]. 4-hydroxybenzaldehyde transport via diffusion (extracellular to periplasm), encoded by WP_044228191.1 or WP_052432103.1.
- 4-Hydroxybenzoate [extracellular space] <=> 4-Hydroxybenzoate [periplasm]. 4-Hydroxybenzoate transport (extracellular), encoded by WP_044228191.1 or WP_052432103.1.
- Adenosine [extracellular space] <=> Adenosine [periplasm]. Adenosine transport via diffusion (extracellular to periplasm), no gene assigned.
- Arsenate [extracellular space] <=> Arsenate [periplasm]. Arsenate transporter (extracellular to periplasm), encoded by WP_044228191.1 or WP_052432103.1.
- Butanol [extracellular space] <=> Butanol [periplasm]. Butanol transport via diffusion (extracellular to periplasm), encoded by WP_044228191.1 or WP_052432103.1.
- Choline sulfate [extracellular space] <=> Choline sulfate [periplasm]. CHOLS LPAREN ex RPAREN, encoded by WP_044222428.1.
- Deoxyadenosine [extracellular space] <=> Deoxyadenosine [periplasm]. Deoxyadenosine transport via diffusion (extracellular to periplasm), no gene assigned.
- Deoxycytidine [extracellular space] <=> Deoxycytidine [periplasm]. Deoxycytidine transport via diffusion (extracellular to periplasm), no gene assigned.
- Deoxyuridine [extracellular space] <=> Deoxyuridine [periplasm]. Deoxyuridine transport via diffusion (extracellular to periplasm), no gene assigned.
- Fe-enterobactin [extracellular space] + H+ [periplasm] => H+ [cytosol] + Fe-enterobactin [periplasm]. Fe-enterobactin transport via ton system (extracellular), no gene assigned.
- Guanine [extracellular space] <=> Guanine [periplasm]. Guanine transport via diffusion (extracellular to periplasm), encoded by WP_044228191.1 or WP_052432103.1.
- 4-Hydroxyphenylacetate [extracellular space] <=> 4-Hydroxyphenylacetate [periplasm]. 4-hydroxyphenylacetate transport via diffusion (extracellular to periplasm), no gene assigned.
- Inosine [extracellular space] <=> Inosine [periplasm]. Inosine transport via diffusion (extracellular to periplasm), no gene assigned.
- KDO(2)-lipid IV(A) [periplasm] => KDO(2)-lipid IV(A) [extracellular space]. KDO(2)-lipid IV A transport via vector (periplasm to extracellular), no gene assigned.
- Oxalate [extracellular space] <=> Oxalate [periplasm]. Oxalate:Formate antiporter (extracellular to periplasm), encoded by WP_044228191.1 or WP_052432103.1.
- 1-Propanol [extracellular space] <=> 1-Propanol [periplasm]. Propanol transport via diffusion (extracellular to periplasm), encoded by WP_044228191.1 or WP_052432103.1.
- Toluene [extracellular space] <=> Toluene [periplasm]. Toluene  outer membrane porin transport, encoded by WP_044228191.1 or WP_052432103.1.
- Uridine [extracellular space] <=> Uridine [periplasm]. Uridine transport via diffusion (extracellular to periplasm), no gene assigned.

Genes: WP_044228191.1, WP_052432103.1, WP_044222428.1